Vesicle trafficking > Golgi-ER retrograde trafficking > Coat protein I (COPI) coatomer machinery
Oropetium thomaeum, MapMan bin assignment (PLAZA 5.0)

Identifier: 22.2.1
Parent bin: Vesicle trafficking > Golgi-ER retrograde trafficking
Child terms with annotated genes: Vesicle trafficking > Golgi-ER retrograde trafficking > Coat protein I (COPI) coatomer machinery > coat protein complex (13)

Vesicle trafficking > Golgi-ER retrograde trafficking > Coat protein I (COPI) coatomer machinery > coat protein complex (13):
Ot_Chr10_gn30060 Ot_Chr1_gn31117 Ot_Chr1_gn31281 Ot_Chr2_g17546 Ot_Chr2_g26198 Ot_Chr3_gn34310 Ot_Chr4_g00390 Ot_Chr4_g08017 Ot_Chr4_gn35160 Ot_Chr5_g04877 Ot_Chr6_g01665 Ot_Chr7_g04809 Ot_Chr7_g13283
